Adenosylcobalamin biosynthesis in Caldibacillus debilis GB1

Class: Cofactor biosynthesis. Proteins placed by automatic annotation (unreviewed entries).

Sub-pathway: adenosylcobalamin from cob(II)yrinate a,c-diamide
Step 2 of 7: corrinoid adenosyltransferase (EC 2.5.1.17). Genes: Cdeb_01744 (A0A420VD87)
  2 cob(II)yrinate a,c diamide + reduced [electron-transfer flavoprotein] + 2 ATP = 2 adenosylcob(III)yrinate a,c-diamide + 2 triphosphate + oxidized [electron-transfer flavoprotein] + 3 H(+) [RHEA:11528]
  2 cob(II)alamin + reduced [electron-transfer flavoprotein] + 2 ATP = 2 adenosylcob(III)alamin + 2 triphosphate + oxidized [electron-transfer flavoprotein] + 3 H(+) [RHEA:28671]
